Organism: Salicibibacter halophilus. Proteins placed by automatic annotation (unreviewed entries).

Sub-pathway: D-ribose 5-phosphate from D-ribulose 5-phosphate (non-oxidative stage)
Step 1 of 1: ribose-5-phosphate isomerase (EC 5.3.1.6). Genes: rpiA (EPH95_16420, A0A514LL24)
  aldehydo-D-ribose 5-phosphate = D-ribulose 5-phosphate [RHEA:14657]

Sub-pathway: D-glyceraldehyde 3-phosphate and beta-D-fructose 6-phosphate from D-ribose 5-phosphate and D-xylulose 5-phosphate (non-oxidative stage)
Step 2 of 3: transaldolase (EC 2.2.1.2). Genes: fsa (EPH95_11640, A0A514LML9)
  D-sedoheptulose 7-phosphate + D-glyceraldehyde 3-phosphate = D-erythrose 4-phosphate + beta-D-fructose 6-phosphate [RHEA:17053]

Pathway: pentose phosphate pathway (carbohydrate degradation) in Salicibibacter halophilus.
